L-cysteine biosynthesis in Streptomyces coryli

Class: Amino-acid biosynthesis. Proteins placed by automatic annotation (unreviewed entries).

Sub-pathway: L-cysteine from L-homocysteine and L-serine
Step 1 of 2: cystathionine beta-synthase (EC 4.2.1.22). Genes: G5C51_35360 (A0A6G4UAF1)
  L-homocysteine + L-serine = L,L-cystathionine + H2O [RHEA:10112]
